Clusters of the STRING functional association network
Organism: Vigna angularis
Each line gives the genes, then the name.

A0A0L9TBI1, A0A0L9TCQ0, A0A0L9TDY0, A0A0L9TIC2, A0A0L9TKC0, A0A0L9TM74, A0A0L9TQL5, A0A0L9TQM3, A0A0L9TUL5, A0A0L9TWI3, A0A0L9U5U6, A0A0L9U9M4, A0A0L9UCN6, A0A0L9UCP3, A0A0L9UGE0, A0A0L9UMQ9, A0A0L9UUC0, A0A0L9V0W9, A0A0L9V3F7, A0A0L9V4S1, A0A0L9V5D2, A0A0L9V5G4, A0A0L9V661, A0A0L9VH82, A0A0L9VHE5, A0A0L9VNX2, A0A0L9VQZ0, A0A0L9VRR7 -> Condensin complex, and NMS complex
A0A0L9TBI1, A0A0L9TCQ0, A0A0L9TKC0, A0A0L9TM74, A0A0L9TQM3, A0A0L9TUL5, A0A0L9TWI3, A0A0L9U5U6, A0A0L9U9M4, A0A0L9UCN6, A0A0L9UMQ9, A0A0L9V3F7, A0A0L9V4S1, A0A0L9V661, A0A0L9VNX2, A0A0L9VQZ0 -> Condensin complex
A0A0L9TKC0, A0A0L9TM74, A0A0L9TQM3, A0A0L9TUL5, A0A0L9U9M4, A0A0L9UCN6, A0A0L9UMQ9, A0A0L9V3F7, A0A0L9V4S1, A0A0L9V661, A0A0L9VNX2 -> Condensin complex
A0A0L9T360, A0A0L9T4E1, A0A0L9TFF2, A0A0L9TMB5, A0A0L9TWP3, A0A0L9U447, A0A0L9U4Z3, A0A0L9U854, A0A0L9U9H0, A0A0L9U9P5, A0A0L9UAM4, A0A0L9UGN5, A0A0L9UQ04, A0A0L9UVT8, A0A0L9V2N0, A0A0L9VM26 -> Ribosomal protein L21e, and Cytosolic large ribosomal subunit
A0A0L9TUL5, A0A0L9UCN6, A0A0L9V3F7, A0A0L9V661, A0A0L9VNX2 -> Mitosis, and Structural maintenance of chromosomes protein
A0A0L9T360, A0A0L9T4E1, A0A0L9TFF2, A0A0L9U447, A0A0L9U854, A0A0L9U9H0, A0A0L9UAM4, A0A0L9UGN5, A0A0L9UQ04, A0A0L9UVT8 -> Mixed, incl. Ribosomal protein L1, and Ribosomal protein L21e
A0A0L9TDY0, A0A0L9TIC2, A0A0L9TQL5, A0A0L9UCP3, A0A0L9UGE0, A0A0L9UUC0, A0A0L9V0W9, A0A0L9V5G4, A0A0L9VH82, A0A0L9VHE5, A0A0L9VRR7 -> Mixed, incl. NMS complex, and Peptidase C50, separase
A0A0L9TDY0, A0A0L9TQL5, A0A0L9UCP3, A0A0L9UGE0, A0A0L9VH82, A0A0L9VHE5 -> NMS complex, and Peptidase C50, separase
A0A0L9T360, A0A0L9U447, A0A0L9UGN5, A0A0L9UQ04, A0A0L9UVT8 -> Mixed, incl. Ribosomal protein L35A, and Ribosomal protein L27e
A0A0L9T6K3, A0A0L9TI72, A0A0L9TJG4, A0A0L9TL17, A0A0L9TNP3, A0A0L9TPV1, A0A0L9TQE9, A0A0L9TTR5, A0A0L9TWG9, A0A0L9TYE9, A0A0L9TYF3, A0A0L9U301, A0A0L9U3A0, A0A0L9U4D2, A0A0L9U672, A0A0L9UCB0, A0A0L9UJP0, A0A0L9UT60, A0A0L9UU04, A0A0L9VGJ0, A0A0L9VQ02, A0A0L9VR94, A0A0L9VRQ1 -> Mixed, incl. MalT-like TPR region, and Tetratricopeptide repeat
A0A0L9T6K3, A0A0L9TI72, A0A0L9TNP3, A0A0L9TPV1, A0A0L9TQE9, A0A0L9TTR5, A0A0L9TYE9, A0A0L9TYF3, A0A0L9U301, A0A0L9U3A0, A0A0L9U4D2, A0A0L9U672, A0A0L9UJP0, A0A0L9UT60, A0A0L9VQ02 -> Mixed, incl. MalT-like TPR region, and Vacuolar protein 8
A0A0L9TNP3, A0A0L9TPV1, A0A0L9U3A0, A0A0L9U4D2, A0A0L9VQ02 -> Vacuolar protein 8, and Tetratricopeptide repeat
A0A0L9T6K3, A0A0L9TTR5, A0A0L9TYE9, A0A0L9U672, A0A0L9UJP0, A0A0L9UT60 -> Mixed, incl. Hyaluronan biosynthesis and export, and MalT-like TPR region
A0A0L9TJG4, A0A0L9TWG9, A0A0L9VGJ0, A0A0L9VR94, A0A0L9VRQ1 -> Mixed, incl. TPR repeat-containing thioredoxin TTL1-4, and Spindle pole body-associated protein Vik1/Cik1, microtubule binding domain
A0A0L9TB53, A0A0L9UBV0, A0A0L9UI94, A0A0L9UKQ0, A0A0L9VPG2 -> Mixed, incl. TopoisomeraseII, and Late embryogenesis abundant (LEA) group 1
A0A0L9T7G4, A0A0L9T7W2, A0A0L9T8A8, A0A0L9T934, A0A0L9TC71, A0A0L9TCV9, A0A0L9TFA7, A0A0L9TFE1, A0A0L9TGA0, A0A0L9TGX3, A0A0L9TM05, A0A0L9TNS2, A0A0L9TQJ2, A0A0L9TRU3, A0A0L9TS56, A0A0L9TSE6, A0A0L9TV63, A0A0L9TX89, A0A0L9U2V1, A0A0L9U5T0, A0A0L9U782, A0A0L9U8E5, A0A0L9UE93, A0A0L9UHW3, A0A0L9UIB8, A0A0L9UL32, A0A0L9ULN1, A0A0L9UP08, A0A0L9UQM9, A0A0L9USH7, A0A0L9UTA8, A0A0L9UTD7, A0A0L9UVA8, A0A0L9UWW5, A0A0L9V3L1, A0A0L9V9A2, A0A0L9VCA7, A0A0L9VCL9, A0A0L9VED4, A0A0L9VFM7, A0A0L9VJT4, A0A0L9VKZ4, A0A0L9VPM4, A0A0L9VQA1 -> Ubiquitin-conjugating enzyme E2, and E3 ubiquitin ligase Bre1
A0A0L9T7W2, A0A0L9T8A8, A0A0L9T934, A0A0L9TC71, A0A0L9TCV9, A0A0L9TFA7, A0A0L9TFE1, A0A0L9TGX3, A0A0L9TM05, A0A0L9TNS2, A0A0L9TQJ2, A0A0L9TRU3, A0A0L9TSE6, A0A0L9TV63, A0A0L9TX89, A0A0L9U2V1, A0A0L9U5T0, A0A0L9U782, A0A0L9U8E5, A0A0L9UE93, A0A0L9UHW3, A0A0L9UL32, A0A0L9ULN1, A0A0L9UP08, A0A0L9UQM9, A0A0L9USH7, A0A0L9UTA8, A0A0L9UTD7, A0A0L9UVA8, A0A0L9UWW5, A0A0L9V3L1, A0A0L9V9A2, A0A0L9VCA7, A0A0L9VCL9, A0A0L9VED4, A0A0L9VFM7, A0A0L9VJT4, A0A0L9VPM4, A0A0L9VQA1 -> Ubiquitin-conjugating enzyme E2, and E3 ubiquitin ligase Bre1
A0A0L9T7W2, A0A0L9T8A8, A0A0L9T934, A0A0L9TC71, A0A0L9TCV9, A0A0L9TFA7, A0A0L9TFE1, A0A0L9TGX3, A0A0L9TQJ2, A0A0L9TSE6, A0A0L9TV63, A0A0L9TX89, A0A0L9U2V1, A0A0L9U5T0, A0A0L9U8E5, A0A0L9UE93, A0A0L9UHW3, A0A0L9UL32, A0A0L9ULN1, A0A0L9UP08, A0A0L9UQM9, A0A0L9USH7, A0A0L9UTA8, A0A0L9UTD7, A0A0L9UWW5, A0A0L9V3L1, A0A0L9V9A2, A0A0L9VCA7, A0A0L9VCL9, A0A0L9VED4, A0A0L9VJT4, A0A0L9VPM4, A0A0L9VQA1 -> Ubiquitin-conjugating enzyme E2, and Ubiquitin-activating enzyme E1
A0A0L9T7W2, A0A0L9T8A8, A0A0L9T934, A0A0L9TC71, A0A0L9TCV9, A0A0L9TFA7, A0A0L9TFE1, A0A0L9TGX3, A0A0L9TQJ2, A0A0L9TSE6, A0A0L9TV63, A0A0L9TX89, A0A0L9U2V1, A0A0L9U8E5, A0A0L9UE93, A0A0L9UHW3, A0A0L9UL32, A0A0L9UP08, A0A0L9UQM9, A0A0L9UTA8, A0A0L9UTD7, A0A0L9UWW5, A0A0L9VCA7, A0A0L9VCL9, A0A0L9VED4, A0A0L9VJT4, A0A0L9VPM4, A0A0L9VQA1 -> Ubiquitin-conjugating enzyme E2, and Ubiquitin-activating enzyme E1
A0A0L9T7W2, A0A0L9T934, A0A0L9TFA7, A0A0L9TFE1, A0A0L9TGX3, A0A0L9TQJ2, A0A0L9TSE6, A0A0L9TX89, A0A0L9U8E5, A0A0L9UE93, A0A0L9UHW3, A0A0L9UL32, A0A0L9UP08, A0A0L9UQM9, A0A0L9UTD7, A0A0L9UWW5, A0A0L9VCA7, A0A0L9VCL9, A0A0L9VED4, A0A0L9VJT4, A0A0L9VPM4, A0A0L9VQA1 -> Mixed, incl. Synthesis of active ubiquitin: roles of E1 and E2 enzymes, and Ubiquitin-activating enzyme E1
A0A0L9T7W2, A0A0L9T934, A0A0L9TGX3, A0A0L9TSE6, A0A0L9TX89, A0A0L9UE93, A0A0L9UHW3, A0A0L9UP08, A0A0L9UQM9, A0A0L9UWW5, A0A0L9VCA7, A0A0L9VCL9, A0A0L9VED4, A0A0L9VJT4, A0A0L9VPM4, A0A0L9VQA1 -> Mixed, incl. Synthesis of active ubiquitin: roles of E1 and E2 enzymes, and Ubiquitin-activating enzyme E1
A0A0L9T7W2, A0A0L9T934, A0A0L9TGX3, A0A0L9TX89, A0A0L9UE93, A0A0L9UHW3, A0A0L9UP08, A0A0L9UWW5, A0A0L9VCA7, A0A0L9VCL9, A0A0L9VJT4 -> Synthesis of active ubiquitin: roles of E1 and E2 enzymes, and Ubiquitin-activating enzyme E1
A0A0L9T7W2, A0A0L9TX89, A0A0L9UP08, A0A0L9UWW5, A0A0L9VCA7, A0A0L9VCL9 -> Ubiquitin-activating enzyme E1, and Synthesis of active ubiquitin: roles of E1 and E2 enzymes
A0A0L9TSE6, A0A0L9UQM9, A0A0L9VED4, A0A0L9VPM4, A0A0L9VQA1 -> Cellular response to water stimulus, and Synthesis of active ubiquitin: roles of E1 and E2 enzymes
A0A0L9TNI4, A0A0L9TNX1, A0A0L9TSB8, A0A0L9TW72, A0A0L9TWV2, A0A0L9U0N9, A0A0L9U153, A0A0L9U527, A0A0L9U5H1, A0A0L9UPJ7, A0A0L9UR87, A0A0L9V1Q3, A0A0L9VKX7, A0A0L9VNP5, A0A0L9VNV2, A0A0L9VPB0 -> Mixed, incl. Ubiquitin conjugation factor E4, and Heat shock chaperonin-binding
A0A0L9TNI4, A0A0L9TWV2, A0A0L9UR87, A0A0L9VNP5, A0A0L9VNV2, A0A0L9VPB0 -> Ubiquitin conjugation factor E4, and Ubiquilin
A0A0L9TNX1, A0A0L9TSB8, A0A0L9TW72, A0A0L9U527, A0A0L9U5H1, A0A0L9V1Q3 -> Mixed, incl. Ubiquitin-dependent protein catabolic process via the N-end rule pathway, and Ubiquilin
A0A0L9T311, A0A0L9T3C6, A0A0L9T9V3, A0A0L9TAV3, A0A0L9TCJ7, A0A0L9TCM4, A0A0L9TCW7, A0A0L9TEV9, A0A0L9TH98, A0A0L9TLF0, A0A0L9TP42, A0A0L9TPU0, A0A0L9TQQ8, A0A0L9TR53, A0A0L9TRZ2, A0A0L9TSH4, A0A0L9TTJ8, A0A0L9TTW8, A0A0L9TUZ5, A0A0L9U247, A0A0L9U2B3, A0A0L9U2Q0, A0A0L9U6S1, A0A0L9U783, A0A0L9U8I3, A0A0L9UDK0, A0A0L9UEK7, A0A0L9UFQ1, A0A0L9UG56, A0A0L9UGL9, A0A0L9UGU7, A0A0L9UH25, A0A0L9UH64, A0A0L9UHI0, A0A0L9UJI7, A0A0L9UJQ2, A0A0L9UMN5, A0A0L9UNM6, A0A0L9UQF9, A0A0L9UQX5, A0A0L9UVC6, A0A0L9V4H0, A0A0L9V5U2, A0A0L9V5V6, A0A0L9V894, A0A0L9VF93, A0A0L9VIQ3, A0A0L9VJE7, A0A0L9VJN3, A0A0L9VNM3, A0A0L9VP66, A0A0L9VPP0, A0A0L9VQW8 -> Mixed, incl. Cullin family protein binding, and COP9 signalosome
A0A0L9T9V3, A0A0L9TAV3, A0A0L9TCJ7, A0A0L9TCM4, A0A0L9TH98, A0A0L9TLF0, A0A0L9TP42, A0A0L9TPU0, A0A0L9TR53, A0A0L9TSH4, A0A0L9TTJ8, A0A0L9TTW8, A0A0L9TUZ5, A0A0L9U247, A0A0L9U2Q0, A0A0L9UDK0, A0A0L9UEK7, A0A0L9UFQ1, A0A0L9UG56, A0A0L9UMN5, A0A0L9UNM6, A0A0L9UQF9, A0A0L9UQX5, A0A0L9UVC6, A0A0L9V5U2, A0A0L9V5V6, A0A0L9VIQ3, A0A0L9VJE7, A0A0L9VJN3, A0A0L9VNM3 -> Mixed, incl. Protein neddylation, and S-phase kinase-associated protein 1-like
A0A0L9TCJ7, A0A0L9TCM4, A0A0L9TLF0, A0A0L9TP42, A0A0L9TPU0, A0A0L9TSH4, A0A0L9TTJ8, A0A0L9TTW8, A0A0L9TUZ5, A0A0L9U2Q0, A0A0L9UDK0, A0A0L9UEK7, A0A0L9UFQ1, A0A0L9UG56, A0A0L9UMN5, A0A0L9UNM6, A0A0L9UQF9, A0A0L9UQX5, A0A0L9UVC6, A0A0L9V5U2, A0A0L9V5V6, A0A0L9VIQ3, A0A0L9VJE7, A0A0L9VJN3, A0A0L9VNM3 -> Mixed, incl. Cullin family protein binding, and Cullin
A0A0L9TCJ7, A0A0L9TCM4, A0A0L9TLF0, A0A0L9TP42, A0A0L9TPU0, A0A0L9TSH4, A0A0L9TTJ8, A0A0L9TTW8, A0A0L9TUZ5, A0A0L9UEK7, A0A0L9UG56, A0A0L9UMN5, A0A0L9UNM6, A0A0L9UQX5, A0A0L9UVC6, A0A0L9V5U2, A0A0L9V5V6, A0A0L9VJE7, A0A0L9VNM3 -> Mixed, incl. Cullin family protein binding, and Cullin
A0A0L9TLF0, A0A0L9TP42, A0A0L9TTJ8, A0A0L9TTW8, A0A0L9TUZ5, A0A0L9UMN5, A0A0L9UNM6, A0A0L9UQX5, A0A0L9V5V6, A0A0L9VJE7, A0A0L9VNM3 -> Protein neddylation, and Cullin
A0A0L9TLF0, A0A0L9TTJ8, A0A0L9TUZ5, A0A0L9UMN5, A0A0L9UNM6, A0A0L9VNM3 -> Mixed, incl. Cullin, and Elongin complex
A0A0L9TP42, A0A0L9TTW8, A0A0L9UQX5, A0A0L9V5V6, A0A0L9VJE7 -> Protein neddylation
A0A0L9TCJ7, A0A0L9TCM4, A0A0L9TPU0, A0A0L9TSH4, A0A0L9UEK7, A0A0L9UG56, A0A0L9V5U2 -> SKP1 component, dimerisation, and Cullin
A0A0L9T311, A0A0L9TEV9, A0A0L9TQQ8, A0A0L9TRZ2, A0A0L9U2B3, A0A0L9U6S1, A0A0L9U783, A0A0L9UGL9, A0A0L9UH64, A0A0L9UHI0, A0A0L9UJQ2, A0A0L9V4H0, A0A0L9V894, A0A0L9VF93, A0A0L9VP66, A0A0L9VPP0, A0A0L9VQW8 -> Mixed, incl. COP9 signalosome, and Regulation of cell cycle checkpoint
A0A0L9TLK6, A0A0L9UDN7, A0A0L9UI03, A0A0L9UK60, A0A0L9UMD2 -> Mixed, incl. Ribosomal_S19e, and Ribosomal protein S25
A0A0L9T311, A0A0L9TEV9, A0A0L9U783, A0A0L9UH64, A0A0L9UHI0, A0A0L9UJQ2, A0A0L9V4H0, A0A0L9V894, A0A0L9VF93, A0A0L9VP66, A0A0L9VQW8 -> COP9 signalosome, and Mono-functional DNA-alkylating methyl methanesulfonate N-term
A0A0L9T311, A0A0L9U783, A0A0L9UH64, A0A0L9UJQ2, A0A0L9V894, A0A0L9VQW8 -> COP9 signalosome
A0A0L9T5Q5, A0A0L9T6C2, A0A0L9T8F6, A0A0L9T9F5, A0A0L9TA17, A0A0L9TC03, A0A0L9TDU4, A0A0L9TEM4, A0A0L9THB1, A0A0L9THH9, A0A0L9THY7, A0A0L9TI31, A0A0L9TI89, A0A0L9TJ93, A0A0L9TJI8, A0A0L9TNA5, A0A0L9TNP5, A0A0L9TPU8, A0A0L9TRA8, A0A0L9TT25, A0A0L9TWG6, A0A0L9TYE5, A0A0L9U117, A0A0L9U1D9, A0A0L9U3T2, A0A0L9U678, A0A0L9U830, A0A0L9U9B0, A0A0L9UA53, A0A0L9UB94, A0A0L9UDL6, A0A0L9UEF7, A0A0L9UGA5, A0A0L9UGN8, A0A0L9UH30, A0A0L9UIB3, A0A0L9UP47, A0A0L9URZ5, A0A0L9US50, A0A0L9UTL5, A0A0L9UWT4, A0A0L9V068, A0A0L9V108, A0A0L9V1W1, A0A0L9V2P9, A0A0L9V379, A0A0L9V3G4, A0A0L9V480, A0A0L9V5B1, A0A0L9V939, A0A0L9V9B1, A0A0L9VA34, A0A0L9VCJ9, A0A0L9VCX5, A0A0L9VD71, A0A0L9VGY3, A0A0L9VM15, A0A0L9VQI0, A0A0L9VTD6 -> Proteasome complex
